Glycogen biosynthesis in Paenibacillus mucilaginosus 3016

Class: Glycan biosynthesis. Proteins placed by automatic annotation (unreviewed entries).

Member: glucose-1-phosphate adenylyltransferase (EC 2.7.7.27). Genes: glgC (PM3016_3097, H6NAN8)
  alpha-D-glucose 1-phosphate + ATP + H(+) = ADP-alpha-D-glucose + diphosphate [RHEA:12120]
Member: starch synthase (EC 2.4.1.21). Genes: glgA (PM3016_3099, H6ND04)
  [(1->4)-alpha-D-glucosyl](n) + ADP-alpha-D-glucose = [(1->4)-alpha-D-glucosyl](n+1) + ADP + H(+) [RHEA:18189]
Other members. Genes: glgB (PM3016_3096, H6NAN7)
